Organism: Marchantia polymorpha
Source: MapMan bin assignment (MapMan store resource 538)

Genes assigned to this bin (20):
mapoly0011s0069, mapoly0011s0071, mapoly0070s0039, mapoly0114s0049, mapoly0114s0050, mapoly0114s0051, mapoly0114s0052, mapoly0114s0053, mapoly0114s0054, mapoly0114s0055, mapoly0114s0056, mapoly0114s0057, mapoly0119s0030, mapoly0119s0031, mapoly0132s0032, mapoly0146s0013, mapoly0146s0014, mapoly0146s0015, mapoly2802s0001, mapoly2802s0002

MapMan bin: Photosynthesis > calvin cycle > ribulose-1,5-bisphosphat carboxylase/oxygenase (RuBisCo) activity > RuBisCo heterodimer > small subunit
Identifier: 1.2.1.1.2
Parent bin: Photosynthesis > calvin cycle > ribulose-1,5-bisphosphat carboxylase/oxygenase (RuBisCo) activity > RuBisCo heterodimer
